Antigen processing and presentation - Mirounga angustirostris (Northern elephant seal)
KEGG pathway mano04612
Organism: Mirounga angustirostris (Northern elephant seal) (Eukaryotes > Animals > Mammals > Carnivora)
The steps and any description are KEGG's general ones. This genome's genes are matched to them by orthology.
Only part of this genome's gene assignments is listed here.
Class: Organismal Systems > Immune system

Interactions and regulation (reference wiring, genes placed by orthology):
Key: -> activation, -| inhibition, => induced expression, =| repressed expression, --- binding, -+- dissociation, ..> indirect effect, -/- lost interaction, ... state change.
IFNG -> PSME3/123845888 [PSME3]
TNF -> PSME3/123845888 [PSME3]
LGMN -> CD74
CD74 ... CD74
CTSB/CTSS/123842294 [CTSL] -> CD74
CIITA -> RFX5/RFXANK/RFXAP; CREB1; NFYA/NFYB

Genes:
CTSB (123848081): cathepsin B [K01363; EC 3.4.22.1]
123842294: procathepsin L-like [K01365; EC 3.4.22.15]
CTSS (123859140): cathepsin S [K01368; EC 3.4.22.27]
LGMN (123861878): legumain [K01369; EC 3.4.22.34]
TNF (123836918): tumor necrosis factor superfamily, member 2 [K03156]
123835833: heat shock 70kDa protein 1/6/8 [K03283]
123837490: heat shock 70kDa protein 1/6/8 [K03283]
HSPA1A (123842572): heat shock 70kDa protein 1/6/8 [K03283]
HSPA6 (123845641): heat shock 70kDa protein 1/6/8 [K03283]
HSPA8 (123856578): heat shock 70kDa protein 1/6/8 [K03283]
NSUN3 (123863316): heat shock 70kDa protein 1/6/8 [K03283]
135365542: heat shock 70kDa protein 1/6/8 [K03283]
IFNG (123838392): interferon gamma [K04687]
CREB1 (123838912): cyclic AMP-responsive element-binding protein 1 [K05870]
123844020: T-cell surface glycoprotein CD4 [K06454]
CD8A (123850750): T-cell surface glycoprotein CD8 alpha chain [K06458]
CD74 (123863341): CD74 antigen [K06505]
123845888: proteasome activator subunit 3 (PA28 gamma) [K06698]
PSME3 (123853965): proteasome activator subunit 3 (PA28 gamma) [K06698]
123856110: killer cell immunoglobulin-like receptor 3DL [K07980]
B2M (123861260): beta-2-microglobulin [K08055]
PDIA3 (123861274): protein disulfide-isomerase A3 [K08056; EC 5.3.4.1]
CALR (123834047): calreticulin [K08057]
TAPBP (123837629): TAP binding protein (tapasin) [K08058]
IFI30 (123834813): interferon, gamma-inducible protein 30 [K08059]
CIITA (123844455): MHC class II transactivator [K08060; EC 2.7.11.1]
RFX5 (123859114): regulatory factor X 5 [K08061]
RFXANK (123833900): regulatory factor X-associated ankyrin-containing protein [K08062]
RFXAP (123839199): regulatory factor X-associated protein [K08063]
NFYA (123837716): nuclear transcription factor Y, alpha [K08064]
NFYB (123843357): nuclear transcription Y subunit beta [K08065]
HSPA4 (123856381): heat shock 70kDa protein 4 [K09489]
HSPA5 (123850001): endoplasmic reticulum chaperone BiP [K09490; EC 5.6.1.10]
HSPA2 (123861690): heat shock 70kDa protein 2 [K26598]
